Organism: Dorcoceras hygrometricum. Proteins placed by automatic annotation (unreviewed entries).

Sub-pathway: sn-glycerol 3-phosphate from glycerol
Step 1 of 1: glycerol kinase (EC 2.7.1.30). Genes: F511_06052 (A0A2Z7DBL7)
  glycerol + ATP = sn-glycerol 3-phosphate + ADP + H(+) [RHEA:21644]

Pathway: glycerol degradation via glycerol kinase pathway (polyol metabolism) in Dorcoceras hygrometricum.
